One subsystem of 2834112.3 (emmamglass/ProbioticsAndWomensHealth), a genome-scale metabolic model of Bacteroides propionicigenes: 8 reactions and 8 genes.
The model file names no subsystems; reactions are grouped by the subsystem or pathway that their identifiers have in BiGG, VMH, KEGG or MetaCyc, so a group may be only a fragment of its pathway.
Gene identifiers with a prefix, such as bun:Bun01g_00060, appear to be sequence matches in KEGG and can belong to other species.

reaction | equation | compartment | EC | gene rule | PMID
Glycerone-Phosphate Phosphate-Lyase (Methylglyoxal-Forming) | Glycerone-phosphate → 2-Oxopropanal + Phosphate | cytosol | 4.2.3.3 | bun:Bun01g_00060 | -
Propanoate:CoA ligase (ADP-forming) | Propionate + ATP + CoA ⇌ Propionyl-CoA + ADP + Phosphate | cytosol | 6.2.1.13 | tlt:OCC_11562 | -
PTAALT-RXN | Phosphate + Propionyl-CoA ⇌ Propionyl phosphate + CoA | cytosol | 2.3.1.-, 2.3.1.222, 2.3.1.8 | bcel:BcellWH2_02195 | -
ATP:propanoate phosphotransferase | ATP + Propionate ⇌ ADP + Propionyl phosphate | cytosol | 2.7.2.1, 2.7.2.15 | bun:Bun01g_03390 | -
Propionyladenylate:Coa Propionyltransferase | CoA + Propionyladenylate ⇌ AMP + H+ + Propionyl-CoA | cytosol | 6.2.1.1, 6.2.1.17 | rch:RUM_09930 or bis:DXK01_002185 | -
2-Oxobutanoate formate lyase | CoA + 2-Oxobutyrate ⇌ Formate + Propionyl-CoA | cytosol | 2.3.1.-, 2.3.1.54 | bun:Bun01g_32440 | -
ATP:propanoate adenyltransferase | ATP + Propionate → Propionyladenylate + PPi | cytosol | 6.2.1.1, 6.2.1.17 | rch:RUM_09930 or bis:DXK01_002185 | -
Propane-1,2-diol:NAD+ oxidoreductase | 1,2-Propanediol + NAD ⇌ L-Lactaldehyde + NADH + H+ | cytosol | 1.1.1.77 | bun:Bun01g_02930 | -

Genes: bun:Bun01g_00060, tlt:OCC_11562, bcel:BcellWH2_02195, rch:RUM_09930, bis:DXK01_002185, bun:Bun01g_02930, bun:Bun01g_03390, bun:Bun01g_32440

Subsystem: Propanoate metabolism